One subsystem of AGORA2 Intestinimonas massiliensis DSM 100417, a genome-scale metabolic model of Intestinimonas massiliensis DSM 100417, version 2.01: 5 reactions and 8 genes.
Reactions are grouped by the subsystem they have in other AGORA2 strains.

1. glutamate racemase, EC 5.1.1.3
   D-Glutamate ⇌ L-glutamate  (cytoplasm)
   Genes: BN2154_RS12590

2. Glutamine Synthetase, EC 6.3.1.2
   ATP + L-glutamate + Ammonium → ADP + L-glutamine + proton + hydrogenphosphate  (cytoplasm)
   Genes: BN2154_RS06910

3. glutaminase, EC 1.4.1.13, 1.4.7.1, 3.5.1.2, 3.5.1.38, 4.3.3.6, 6.3.4.2, 6.3.5.2, 6.3.5.4, 6.3.5.5
   L-glutamine + Water → L-glutamate + Ammonium  (cytoplasm)
   Genes: BN2154_RS01305 or BN2154_RS09690 or BN2154_RS09695

4. glutamate dehydrogenase (NADP), EC 1.4.1.4
   L-glutamate + Water + Nicotinamide adenine dinucleotide phosphate ⇌ 2-Oxoglutarate + proton + Nicotinamide adenine dinucleotide phosphate - reduced + Ammonium  (cytoplasm)
   Genes: BN2154_RS11160 or BN2154_RS06935 or BN2154_RS06930

5. L-Glutamate:NADP+ oxidoreductase (transaminating), EC 1.4.1.13
   2 L-glutamate + Nicotinamide adenine dinucleotide phosphate ⇌ 2-Oxoglutarate + L-glutamine + proton + Nicotinamide adenine dinucleotide phosphate - reduced  (cytoplasm)
   Genes: BN2154_RS06930 and BN2154_RS06935

Genes: BN2154_RS06910, BN2154_RS11160, BN2154_RS06935, BN2154_RS06930, BN2154_RS01305, BN2154_RS09690, BN2154_RS09695, BN2154_RS12590

Subsystem: Glutamate metabolism